Threonine biosynthesis from homoserine

Organism: Phaseolus vulgaris
Source: Plant Reactome R-PVU-1119262; GO: L-threonine biosynthetic process (GO:0009088)

Inferred computationally, by protein orthology, from the curated rice pathway; names of forms and residue numbers follow that pathway's proteins.

Part of: Amino acid biosynthesis

Steps in order:

Step 1: homoserine kinase
homoserine + ATP -> O-phospho-L-homoserine + ADP
Compartment: plastid stroma
Catalysed by: LOC137824188 [cytosol], homoserine kinase activity (EC 2.7.1.39)
Where:
  homoserine = L-homoserine
Follows, from another pathway: homoserine dehydrogenase (in Homoserine biosynthesis)
Followed by: step 2

Step 2: threonine synthase
O-phospho-L-homoserine + H2O -> Pi + L-Thr
Compartment: cytosol
Catalysed by: Homologues of threonine synthase (LOC_OS01G49890.1), threonine synthase activity (EC 4.2.3.1)
Where:
  L-Thr = L-threonine zwitterion
  Homologues of threonine synthase (LOC_OS01G49890.1) = any of LOC137807197, LOC137835825

Members (3): LOC137807197, LOC137824188, LOC137835825